Molybdopterin biosynthesis in Chauna torquata

Class: Cofactor biosynthesis. Proteins placed by automatic annotation (unreviewed entries).

Member: molybdopterin molybdotransferase (EC 2.10.1.1); molybdopterin adenylyltransferase (EC 2.7.7.75). Genes: Gphn (CHATOR_R11674, A0A7L0KDR6)
  adenylyl-molybdopterin + molybdate = Mo-molybdopterin + AMP + H(+) [RHEA:35047]
  molybdopterin + ATP + H(+) = adenylyl-molybdopterin + diphosphate [RHEA:31331]
Other members. Genes: Mocs2_1 (CHATOR_R14877, A0A7L0KBF6)
